A KEGG organism pathway
Organism: Deinococcus sonorensis (Prokaryotes > Bacteria > Deinococcota > Deinococcus)
Derived from the reference map by orthology, which does not show that the pathway is active here.
Only part of this genome's gene assignments is listed here.

[Reactions]
Succinate semialdehyde => Succinate. Succinate semialdehyde + NAD+ + H2O <=> Succinate + NADH + H+ (R00713, EC 1.2.1.16). Catalysed by succinate-semialdehyde dehydrogenase / glutarate-semialdehyde dehydrogenase: ABOD76_09850.
Succinate semialdehyde => Succinate. Succinate semialdehyde + NADP+ + H2O <=> Succinate + NADPH + H+ (R00714, EC 1.2.1.16, 1.2.1.79). Catalysed by succinate-semialdehyde dehydrogenase / glutarate-semialdehyde dehydrogenase: ABOD76_09850.
Acetoacetate <=> Acetoacetyl-CoA. Succinyl-CoA + Acetoacetate <=> Succinate + Acetoacetyl-CoA (R00410, EC 2.8.3.5). Catalysed by 3-oxoacid CoA-transferase subunit A: ABOD76_00370; 3-oxoacid CoA-transferase subunit B: ABOD76_02505.
Succinate <=> Fumarate. Quinone + Succinate <=> Hydroquinone + Fumarate (R02164, EC 1.3.5.1). Catalysed by succinate dehydrogenase flavoprotein subunit: sdhA (ABOD76_07305); succinate dehydrogenase cytochrome b subunit: sdhC (ABOD76_07295).
Pyruvate => (S)-2-Acetolactate. (S)-2-Acetolactate + CO2 <=> 2 Pyruvate (R00226, EC 2.2.1.6). Catalysed by acetolactate synthase I/II/III large subunit: ilvB (ABOD76_03655), ilvB (ABOD76_19940); acetolactate synthase I/III small subunit: ilvN (ABOD76_19945).
Crotonoyl-CoA <=> (S)-3-Hydroxybutanoyl-CoA. (S)-3-Hydroxybutanoyl-CoA <=> Crotonoyl-CoA + H2O (R03026, EC 4.2.1.150). Catalysed by short-chain-enoyl-CoA hydratase: ABOD76_19695.
(S)-3-Hydroxybutanoyl-CoA <=> Acetoacetyl-CoA. (S)-3-Hydroxybutanoyl-CoA + NAD+ <=> Acetoacetyl-CoA + NADH + H+ (R01975, EC 1.1.1.35). Catalysed by 3-hydroxyacyl-CoA dehydrogenase: ABOD76_13820.

Name of this pathway: Butanoate metabolism - Deinococcus sonorensis
KEGG pathway dsc00650
Class: Metabolism > Carbohydrate metabolism
